EMBL GEMs Thermobaculum terrenum ATCC BAA 798: Cell Envelope Biosynthesis
Organism: Thermobaculum terrenum ATCC BAA 798
83 reactions and 30 genes.
The model file names no subsystems; reactions are grouped by the subsystem or pathway that their identifiers have in BiGG, VMH, KEGG or MetaCyc, so a group may be only a fragment of its pathway.

1. 3-oxoacyl-[acyl-carrier-protein] reductase (n-C4:0), EC 1.1.1.100
   Acetoacetyl-ACP + H+ + NADPH ⇌ (3R)-3-Hydroxyacyl-[acyl-carrier protein] + NADP+  (cytosol)
   Genes: WP_012873970.1 or WP_012874408.1 or WP_012875388.1 or WP_012876437.1

2. 3-hydroxyacyl-[acyl-carrier-protein] dehydratase (n-C4:0), EC 4.2.1.58
   (3R)-3-Hydroxyacyl-[acyl-carrier protein] → But-2-enoyl-[acyl-carrier protein] + H2O  (cytosol)

3. Enoyl-[acyl-carrier-protein] reductase (NADH) (n-C4:0), EC 2.3.1.-
   But-2-enoyl-[acyl-carrier protein] + H+ + NADH → Butyryl-ACP (n-C4:0ACP) + NAD+  (cytosol)

4. 3-oxoacyl-[acyl-carrier-protein] synthase (n-C6:0), EC 2.3.1.86
   Butyryl-ACP (n-C4:0ACP) + H+ + Malonyl-[acyl-carrier protein] → 3-Oxohexanoyl-[acyl-carrier protein] + Acyl carrier protein + CO2  (cytosol)
   Genes: WP_012873979.1 or WP_012875300.1 or WP_012875585.1

5. 3-oxoacyl-[acyl-carrier-protein] reductase (n-C6:0), EC 2.3.1.86
   3-Oxohexanoyl-[acyl-carrier protein] + H+ + NADPH ⇌ (R)-3-Hydroxyhexanoyl-[acyl-carrier protein] + NADP+  (cytosol)
   Genes: WP_012873970.1 or WP_012874408.1 or WP_012875388.1 or WP_012876437.1

6. 3-hydroxyacyl-[acyl-carrier-protein] dehydratase (n-C6:0), EC 4.2.1.59
   (R)-3-Hydroxyhexanoyl-[acyl-carrier protein] → H2O + Trans-Hex-2-enoyl-[acyl-carrier protein]  (cytosol)

7. Enoyl-[acyl-carrier-protein] reductase (NADH) (n-C6:0), EC 2.3.1.-
   H+ + NADH + Trans-Hex-2-enoyl-[acyl-carrier protein] → Hexanoyl-ACP (n-C6:0ACP) + NAD+  (cytosol)

8. 3-oxoacyl-[acyl-carrier-protein] synthase (n-C8:0), EC 2.3.1.86
   H+ + Hexanoyl-ACP (n-C6:0ACP) + Malonyl-[acyl-carrier protein] → 3-Oxooctanoyl-[acyl-carrier protein] + Acyl carrier protein + CO2  (cytosol)
   Genes: WP_012873979.1 or WP_012875300.1 or WP_012875585.1

9. 3-oxoacyl-[acyl-carrier-protein] reductase (n-C8:0), EC 2.3.1.86
   3-Oxooctanoyl-[acyl-carrier protein] + H+ + NADPH ⇌ (R)-3-Hydroxyoctanoyl-[acyl-carrier protein] + NADP+  (cytosol)
   Genes: WP_012873970.1 or WP_012874408.1 or WP_012875388.1 or WP_012876437.1

10. Acyl-[acyl-carrier-protein] synthetase (n-C14:0), EC 6.2.1.20
   Acyl carrier protein + ATP + Tetradecanoate (n-C14:0) → AMP + Myristoyl-ACP (n-C14:0ACP) + Diphosphate  (cytosol)
   Genes: WP_012875221.1

11. 3-oxoacyl-[acyl-carrier-protein] synthase (n-C16:0), EC 2.3.1.86
   H+ + Malonyl-[acyl-carrier protein] + Myristoyl-ACP (n-C14:0ACP) → 3-Oxohexadecanoyl-[acyl-carrier protein] + Acyl carrier protein + CO2  (cytosol)
   Genes: WP_012873979.1 or WP_012875300.1 or WP_012875585.1

12. 3-oxoacyl-[acyl-carrier-protein] reductase (n-C16:0), EC 2.3.1.86
   3-Oxohexadecanoyl-[acyl-carrier protein] + H+ + NADPH ⇌ R-3-hydroxypalmitoyl-[acyl-carrier protein] + NADP+  (cytosol)
   Genes: WP_012873970.1 or WP_012874408.1 or WP_012875388.1 or WP_012876437.1

13. 3-hydroxyacyl-[acyl-carrier-protein] dehydratase (n-C16:0), EC 4.2.1.59
   R-3-hydroxypalmitoyl-[acyl-carrier protein] → H2O + Trans-Hexadec-2-enoyl-[acyl-carrier protein]  (cytosol)

14. Enoyl-[acyl-carrier-protein] reductase (NADH) (n-C16:0), EC 1.3.1.9
   H+ + NADH + Trans-Hexadec-2-enoyl-[acyl-carrier protein] → NAD+ + Palmitoyl-ACP (n-C16:0ACP)  (cytosol)

15. 3-oxoacyl-[acyl-carrier-protein] synthase (n-C18:0), EC 2.3.1.41
   H+ + Malonyl-[acyl-carrier protein] + Palmitoyl-ACP (n-C16:0ACP) → 3-Oxooctadecanoyl-[acyl-carrier protein] + Acyl carrier protein + CO2  (cytosol)
   Genes: WP_012873979.1 or WP_012875300.1 or WP_012875585.1

16. 3-oxoacyl-[acyl-carrier-protein] reductase (n-C18:0), EC 1.1.1.100
   3-Oxooctadecanoyl-[acyl-carrier protein] + H+ + NADPH ⇌ (R)-3-Hydroxyoctadecanoyl-[acyl-carrier protein] + NADP+  (cytosol)
   Genes: WP_012873970.1 or WP_012874408.1 or WP_012875388.1 or WP_012876437.1

17. 3-hydroxyacyl-[acyl-carrier-protein] dehydratase (n-C18:0), EC 4.2.1.61
   (R)-3-Hydroxyoctadecanoyl-[acyl-carrier protein] → H2O + Trans-octadec-2-enoyl-[acyl-carrier protein]  (cytosol)

18. Enoyl-[acyl-carrier-protein] reductase (NADPH) (n-C18:0), EC 1.3.1.10
   H+ + NADPH + Trans-octadec-2-enoyl-[acyl-carrier protein] → NADP+ + Octadecanoyl-ACP (n-C18:0ACP)  (cytosol)

19. Acyl-[acyl-carrier-protein] synthetase  (n-C14:1), EC 6.2.1.20
   Acyl carrier protein + ATP + Tetradecenoate (n-C14:1) → AMP + Diphosphate + Cis-tetradec-7-enoyl-[acyl-carrier protein] (n-C14:1)  (cytosol)
   Genes: WP_012875221.1

20. 3-oxoacyl-[acyl-carrier-protein] synthase (n-C16:1), EC 2.3.1.41
   H+ + Malonyl-[acyl-carrier protein] + Cis-tetradec-7-enoyl-[acyl-carrier protein] (n-C14:1) → 3-oxo-cis-palm-9-eoyl-[acyl-carrier protein] + Acyl carrier protein + CO2  (cytosol)
   Genes: WP_012875300.1 or WP_012875585.1

21. 3-oxoacyl-[acyl-carrier-protein] reductase (n-C16:1), EC 1.1.1.100
   3-oxo-cis-palm-9-eoyl-[acyl-carrier protein] + H+ + NADPH → (R)-3-hydroxy-cis-palm-9-eoyl-[acyl-carrier protein] + NADP+  (cytosol)
   Genes: WP_012873970.1 or WP_012874408.1 or WP_012875388.1 or WP_012876437.1

22. 3-hydroxyacyl-[acyl-carrier-protein] dehydratase (n-C16:1), EC 4.2.1.61
   (R)-3-hydroxy-cis-palm-9-eoyl-[acyl-carrier protein] → H2O + Trans-3-cis-9-palmitoleoyl-[acyl-carrier protein]  (cytosol)

23. Enoyl-[acyl-carrier-protein] reductase (NADH) (n-C16:1), EC 1.3.1.9
   H+ + NADH + Trans-3-cis-9-palmitoleoyl-[acyl-carrier protein] → Cis-hexadec-9-enoyl-[acyl-carrier protein] (n-C16:1) + NAD+  (cytosol)

24. 3-oxoacyl-[acyl-carrier-protein] synthase (n-C18:1), EC 2.3.1.179
   H+ + Cis-hexadec-9-enoyl-[acyl-carrier protein] (n-C16:1) + Malonyl-[acyl-carrier protein] → 3-oxo-cis-vacc-11-enoyl-[acyl-carrier protein] + Acyl carrier protein + CO2  (cytosol)
   Genes: WP_012873979.1 or WP_012875300.1 or WP_012875585.1

25. 3-oxoacyl-[acyl-carrier-protein] reductase (n-C18:1), EC 1.1.1.100
   3-oxo-cis-vacc-11-enoyl-[acyl-carrier protein] + H+ + NADPH → (R)-3-hydroxy-cis-vacc-11-enoyl-[acyl-carrier protein] + NADP+  (cytosol)
   Genes: WP_012873970.1 or WP_012874408.1 or WP_012875388.1 or WP_012876437.1

26. 3-hydroxyacyl-[acyl-carrier-protein] dehydratase (n-C18:1), EC 4.2.1.61
   (R)-3-hydroxy-cis-vacc-11-enoyl-[acyl-carrier protein] → H2O + Trans-3-cis-11-vacceoyl-[acyl-carrier protein]  (cytosol)

27. Enoyl-[acyl-carrier-protein] reductase (NADH) (n-C18:1), EC 1.3.1.9
   H+ + NADH + Trans-3-cis-11-vacceoyl-[acyl-carrier protein] → NAD+ + Cis-octadec-11-enoyl-[acyl-carrier protein] (n-C18:1)  (cytosol)

28. Acyl-[acyl-carrier-protein] synthetase  (n-C16:0), EC 6.2.1.20
   Acyl carrier protein + ATP + Hexadecanoate (n-C16:0) → AMP + Palmitoyl-ACP (n-C16:0ACP) + Diphosphate  (cytosol)
   Genes: WP_012875221.1

29. Acyl-[acyl-carrier-protein] synthetase  (n-C16:1)
   Acyl carrier protein + ATP + Hexadecenoate (n-C16:1) → AMP + Cis-hexadec-9-enoyl-[acyl-carrier protein] (n-C16:1) + Diphosphate  (cytosol)
   Genes: WP_012875221.1

30. Acyl-[acyl-carrier-protein] synthetase  (n-C18:1)
   Acyl carrier protein + ATP + Octadecenoate (n-C18:1) → AMP + Cis-octadec-11-enoyl-[acyl-carrier protein] (n-C18:1) + Diphosphate  (cytosol)
   Genes: WP_012875221.1

31. Acyl-[acyl-carrier-protein] synthetase  (n-C18:0), EC 6.2.1.20
   Acyl carrier protein + ATP + Octadecanoate (n-C18:0) → AMP + Octadecanoyl-ACP (n-C18:0ACP) + Diphosphate  (cytosol)
   Genes: WP_012875221.1

32. Acyl-[acyl-carrier-protein] synthetase  (n-C12:0), EC 6.2.1.
   Acyl carrier protein + ATP + Dodecanoate (n-C12:0) → AMP + Dodecanoyl-ACP (n-C12:0ACP) + Diphosphate  (cytosol)
   Genes: WP_012875221.1

33. 3-oxoacyl-[acyl-carrier-protein] synthase (n-C14:0), EC 2.3.1.86
   Dodecanoyl-ACP (n-C12:0ACP) + H+ + Malonyl-[acyl-carrier protein] → 3-Oxotetradecanoyl-[acyl-carrier protein] + Acyl carrier protein + CO2  (cytosol)
   Genes: WP_012873979.1 or WP_012875300.1 or WP_012875585.1

34. 3-oxoacyl-[acyl-carrier-protein] reductase (n-C14:0), EC 2.3.1.86
   3-Oxotetradecanoyl-[acyl-carrier protein] + H+ + NADPH ⇌ (R)-3-Hydroxytetradecanoyl-[acyl-carrier protein] + NADP+  (cytosol)
   Genes: WP_012873970.1 or WP_012874408.1 or WP_012875388.1 or WP_012876437.1

35. Acyl-[acyl-carrier-protein] synthetase  (n-C10:0), EC 6.2.1.20
   Acyl carrier protein + ATP + Decanoate (n-C10:0) → AMP + Decanoyl-ACP (n-C10:0ACP) + Diphosphate  (cytosol)
   Genes: WP_012875221.1

36. 3-oxoacyl-[acyl-carrier-protein] synthase (n-C12:0), EC 2.3.1.86
   Decanoyl-ACP (n-C10:0ACP) + H+ + Malonyl-[acyl-carrier protein] → 3-Oxododecanoyl-[acyl-carrier protein] + Acyl carrier protein + CO2  (cytosol)
   Genes: WP_012873979.1 or WP_012875300.1 or WP_012875585.1

37. 3-oxoacyl-[acyl-carrier-protein] reductase (n-C12:0), EC 2.3.1.86
   3-Oxododecanoyl-[acyl-carrier protein] + H+ + NADPH ⇌ (R)-3-Hydroxydodecanoyl-[acyl-carrier protein] + NADP+  (cytosol)
   Genes: WP_012873970.1 or WP_012874408.1 or WP_012875388.1 or WP_012876437.1

38. Acyl-[acyl-carrier-protein] synthetase  (n-C8:0), EC 6.2.1.
   Acyl carrier protein + ATP + Octanoate (n-C8:0) → AMP + Octanoyl-ACP (n-C8:0ACP) + Diphosphate  (cytosol)
   Genes: WP_012875221.1

39. 3-oxoacyl-[acyl-carrier-protein] synthase (n-C10:0), EC 2.3.1.86
   H+ + Malonyl-[acyl-carrier protein] + Octanoyl-ACP (n-C8:0ACP) → 3-Oxodecanoyl-[acyl-carrier protein] + Acyl carrier protein + CO2  (cytosol)
   Genes: WP_012873979.1 or WP_012875300.1 or WP_012875585.1

40. 3-oxoacyl-[acyl-carrier-protein] reductase (n-C10:0), EC 2.3.1.86
   3-Oxodecanoyl-[acyl-carrier protein] + H+ + NADPH ⇌ (R)-3-Hydroxydecanoyl-[acyl-carrier protein] + NADP+  (cytosol)
   Genes: WP_012873970.1 or WP_012874408.1 or WP_012875388.1 or WP_012876437.1

41. 3-hydroxyacyl-[acyl-carrier-protein] dehydratase (n-C10:0), EC 4.2.1.59
   (R)-3-Hydroxydecanoyl-[acyl-carrier protein] → H2O + Trans-Dec-2-enoyl-[acyl-carrier protein]  (cytosol)

42. Trans-2-decenoyl-ACP isomerase
   Trans-Dec-2-enoyl-[acyl-carrier protein] ⇌ Cis-dec-3-enoyl-[acyl-carrier protein] (n-C10:1)  (cytosol)

43. 3-oxoacyl-[acyl-carrier-protein] synthase (n-C12:1), EC 2.3.1.41
   Cis-dec-3-enoyl-[acyl-carrier protein] (n-C10:1) + H+ + Malonyl-[acyl-carrier protein] → 3-oxo-cis-dodec-5-enoyl-[acyl-carrier protein] + Acyl carrier protein + CO2  (cytosol)
   Genes: WP_012875300.1 or WP_012875585.1

44. 3-oxoacyl-[acyl-carrier-protein] reductase (n-C12:1), EC 1.1.1.100
   3-oxo-cis-dodec-5-enoyl-[acyl-carrier protein] + H+ + NADPH → (R)-3-hydroxy-cis-dodec-5-enoyl-[acyl-carrier protein] + NADP+  (cytosol)
   Genes: WP_012873970.1 or WP_012874408.1 or WP_012875388.1 or WP_012876437.1

45. 3-hydroxyacyl-[acyl-carrier-protein] dehydratase (n-C12:1), EC 4.2.1.61
   (R)-3-hydroxy-cis-dodec-5-enoyl-[acyl-carrier protein] → H2O + Trans-3-cis-5-dodecenoyl-[acyl-carrier protein]  (cytosol)

46. Enoyl-[acyl-carrier-protein] reductase (NADH) (n-C12:1), EC 1.3.1.9
   H+ + NADH + Trans-3-cis-5-dodecenoyl-[acyl-carrier protein] → Cis-dodec-5-enoyl-[acyl-carrier protein] (n-C12:1) + NAD+  (cytosol)

47. 3-oxoacyl-[acyl-carrier-protein] synthase (n-C14:1), EC 2.3.1.41
   Cis-dodec-5-enoyl-[acyl-carrier protein] (n-C12:1) + H+ + Malonyl-[acyl-carrier protein] → 3-oxo-cis-myristol-7-eoyl-[acyl-carrier protein] + Acyl carrier protein + CO2  (cytosol)
   Genes: WP_012875300.1 or WP_012875585.1

48. 3-oxoacyl-[acyl-carrier-protein] reductase (n-C14:1), EC 1.1.1.100
   3-oxo-cis-myristol-7-eoyl-[acyl-carrier protein] + H+ + NADPH → (R)-3-hydroxy-cis-myristol-7-eoyl-[acyl-carrier protein] + NADP+  (cytosol)
   Genes: WP_012873970.1 or WP_012874408.1 or WP_012875388.1 or WP_012876437.1

49. 3-hydroxyacyl-[acyl-carrier-protein] dehydratase (n-C14:1), EC 4.2.1.61
   (R)-3-hydroxy-cis-myristol-7-eoyl-[acyl-carrier protein] → H2O + Trans-3-cis-7-myristoleoyl-[acyl-carrier protein]  (cytosol)

50. Enoyl-[acyl-carrier-protein] reductase (NADH) (n-C14:1), EC 1.3.1.9
   H+ + NADH + Trans-3-cis-7-myristoleoyl-[acyl-carrier protein] → NAD+ + Cis-tetradec-7-enoyl-[acyl-carrier protein] (n-C14:1)  (cytosol)

51. D-alanine-D-alanine ligase (reversible), EC 6.3.2.4
   2 D-Alanine + ATP ⇌ ADP + D-Alanyl-D-alanine + H+ + Phosphate  (cytosol)
   Genes: WP_012875543.1

52. UDP-N-acetylmuramoyl-L-alanyl-D-glutamyl-meso-2,6-diaminopimeloyl-D-alanyl-D-alanine synthetase, EC 6.3.2.10
   D-Alanyl-D-alanine + ATP + UDP-N-acetylmuramoyl-L-alanyl-D-gamma-glutamyl-meso-2,6-diaminopimelate → ADP + H+ + Phosphate + UDP-N-acetylmuramoyl-L-alanyl-D-glutamyl-meso-2,6-diaminopimeloyl-D-alanyl-D-alanine  (cytosol)
   Genes: WP_012875553.1

53. Phospho-N-acetylmuramoyl-pentapeptide-transferase (meso-2,6-diaminopimelate), EC 2.7.8.13
   Undecaprenyl phosphate + UDP-N-acetylmuramoyl-L-alanyl-D-glutamyl-meso-2,6-diaminopimeloyl-D-alanyl-D-alanine → Undecaprenyl-diphospho-N-acetylmuramoyl-L-alanyl-D-glutamyl-meso-2,6-diaminopimeloyl-D-alanyl-D-alanine + UMP  (cytosol)
   Genes: WP_012875552.1

54. UDP-N-acetylglucosamine-N-acetylmuramyl-(pentapeptide)pyrophosphoryl-undecaprenol N-acetylglucosamine transferase, EC 2.4.1.227
   UDP-N-acetyl-D-glucosamine + Undecaprenyl-diphospho-N-acetylmuramoyl-L-alanyl-D-glutamyl-meso-2,6-diaminopimeloyl-D-alanyl-D-alanine → H+ + Undecaprenyl-diphospho-N-acetylmuramoyl-(N-acetylglucosamine)-L-ala-D-glu-meso-2,6-diaminopimeloyl-D-ala-D-ala + UDP  (cytosol)
   Genes: WP_083768763.1 or WP_083768824.1

55. Fatty-acid-CoA thioesterase (decanoate), EC 3.1.2.2
   Decanoyl-CoA (n-C10:0CoA) + H2O → CoA + Decanoate (n-C10:0) + H+  (cytosol)

56. Fatty-acid-CoA thioesterase (tetradecanoate), EC 3.1.2.2
   H2O + Tetradecanoyl-CoA (n-C14:0CoA) → CoA + H+ + Tetradecanoate (n-C14:0)  (cytosol)

57. Fatty-acid-CoA thioesterase (octanoate)
   H2O + Octanoyl-CoA (n-C8:0CoA) → CoA + H+ + Octanoate (n-C8:0)  (cytosol)

58. Fatty-acid-CoA ligase (tetradecenoate transport via vectoral Co-A coupling)
   ATP [cytosol] + CoA [cytosol] + H+ [periplasm] + Tetradecenoate (n-C14:1) [periplasm] → AMP [cytosol] + H+ [cytosol] + Diphosphate [cytosol] + Tetradecenoyl-CoA (n-C14:1CoA) [cytosol]

59. Fatty-acid-CoA thioesterase (tetradecenoate)
   H2O + Tetradecenoyl-CoA (n-C14:1CoA) → CoA + H+ + Tetradecenoate (n-C14:1)  (cytosol)

60. Fatty-acid-CoA ligase (hexadecanoate transport via vectoral Co-A coupling)
   ATP [cytosol] + CoA [cytosol] + H+ [periplasm] + Hexadecanoate (n-C16:0) [periplasm] → AMP [cytosol] + H+ [cytosol] + Palmitoyl-CoA (n-C16:0CoA) [cytosol] + Diphosphate [cytosol]

61. Fatty-acid-CoA ligase (hexadecenoate transport via vectoral Co-A coupling)
   ATP [cytosol] + CoA [cytosol] + H+ [periplasm] + Hexadecenoate (n-C16:1) [periplasm] → AMP [cytosol] + H+ [cytosol] + Hexadecenoyl-CoA (n-C16:1CoA) [cytosol] + Diphosphate [cytosol]

62. Fatty-acid-CoA thioesterase (hexadecenoate)
   H2O + Hexadecenoyl-CoA (n-C16:1CoA) → CoA + H+ + Hexadecenoate (n-C16:1)  (cytosol)

63. Fatty-acid-CoA ligase (octadecanoate transport via vectoral Co-A coupling)
   ATP [cytosol] + CoA [cytosol] + H+ [periplasm] + Octadecanoate (n-C18:0) [periplasm] → AMP [cytosol] + H+ [cytosol] + Diphosphate [cytosol] + Stearoyl-CoA (n-C18:0CoA) [cytosol]

64. Glucosamine-1-phosphate N-acetyltransferase, EC 2.3.1.157
   Acetyl-CoA + D-Glucosamine 1-phosphate → N-Acetyl-D-glucosamine 1-phosphate + CoA + H+  (cytosol)
   Genes: WP_012873975.1

65. UDP-N-acetylglucosamine diphosphorylase, EC 2.7.7.23
   N-Acetyl-D-glucosamine 1-phosphate + H+ + UTP → Diphosphate + UDP-N-acetyl-D-glucosamine  (cytosol)
   Genes: WP_012873975.1

66. UDP-N-acetylglucosamine 1-carboxyvinyltransferase, EC 2.5.1.7
   Phosphoenolpyruvate + UDP-N-acetyl-D-glucosamine → Phosphate + UDP-N-acetyl-3-O-(1-carboxyvinyl)-D-glucosamine  (cytosol)
   Genes: WP_012874180.1

67. UDP-N-acetylenolpyruvoylglucosamine reductase, EC 1.3.1.98
   H+ + NADPH + UDP-N-acetyl-3-O-(1-carboxyvinyl)-D-glucosamine → NADP+ + UDP-N-acetylmuramate  (cytosol)
   Genes: WP_041424429.1

68. UDP-N-acetylmuramoyl-L-alanine synthetase, EC 6.3.2.8
   L-Alanine + ATP + UDP-N-acetylmuramate → ADP + H+ + Phosphate + UDP-N-acetylmuramoyl-L-alanine  (cytosol)
   Genes: WP_049822991.1

69. UDP-N-acetylmuramoyl-L-alanyl-D-glutamate synthetase, EC 6.3.2.9
   ATP + D-Glutamate + UDP-N-acetylmuramoyl-L-alanine → ADP + H+ + Phosphate + UDP-N-acetylmuramoyl-L-alanyl-D-glutamate  (cytosol)
   Genes: WP_012875548.1

70. UDP-N-acetylmuramoyl-L-alanyl-D-glutamyl-meso-2,6-diaminopimelate synthetase, EC 6.3.2.13
   Meso-2,6-Diaminoheptanedioate + ATP + UDP-N-acetylmuramoyl-L-alanyl-D-glutamate → ADP + H+ + Phosphate + UDP-N-acetylmuramoyl-L-alanyl-D-gamma-glutamyl-meso-2,6-diaminopimelate  (cytosol)
   Genes: WP_012874903.1 or WP_012875567.1

71. UTP-glucose-1-phosphate uridylyltransferase (irreversible), EC 2.7.7.9
   D-Glucose 1-phosphate + H+ + UTP → Diphosphate + UDPglucose  (cytosol)
   Genes: WP_012875247.1

72. UDPglucose 6-dehydrogenase, EC 1.1.1.22
   H2O + 2 NAD+ + UDPglucose → 3 H+ + 2 NADH + UDP-D-glucuronate  (cytosol)
   Genes: WP_012874650.1

73. Glutamine-fructose-6-phosphate transaminase, EC 2.6.1.16
   D-Fructose 6-phosphate + L-Glutamine → D-Glucosamine 6-phosphate + L-Glutamate  (cytosol)
   Genes: WP_012874458.1 or WP_012876605.1

74. Phosphoglucosamine mutase, EC 5.4.2.10
   D-Glucosamine 1-phosphate ⇌ D-Glucosamine 6-phosphate  (cytosol)

75. Murein D,D-carboxypeptidase (murein5px4p) (periplasm), EC 3.4.16.4
   H2O + Two disacharide linked murein units, pentapeptide crosslinked tetrapeptide (A2pm->D-ala) (middle of chain) → D-Alanine + Two disacharide linked murein units, tetrapeptide corsslinked tetrapeptide (A2pm->D-ala) (middle of chain)  (extracellular space)
   Genes: WP_012874642.1

76. Murein D,D-carboxypeptidase (murein5px4px4p) (periplasm), EC 3.4.16.4
   H2O + Three disacharide linked murein units (pentapeptide crosslinked tetrapeptide (A2pm->D-ala) tetrapeptide corsslinked tetrapeptide (A2pm->D-ala)) (middle of chain) → D-Alanine + Three disacharide linked murein units (tetrapeptide crosslinked tetrapeptide (A2pm->D-ala) & tetrapeptide corsslinked tetrapeptide (A2pm->D-ala)) (middle of chain)  (extracellular space)
   Genes: WP_012874642.1

77. Murein D,D-carboxypeptidase (murein5p5p) (periplasm), EC 3.4.16.4
   H2O + Two linked disacharide pentapeptide murein units (uncrosslinked, middle of chain) → D-Alanine + Two linked disacharide pentapeptide and tetrapeptide murein units (uncrosslinked, middle of chain)  (extracellular space)
   Genes: WP_012874642.1

78. Murein D,D-carboxypeptidase (murein5p4p) (periplasm), EC 3.4.16.4
   H2O + Two linked disacharide pentapeptide and tetrapeptide murein units (uncrosslinked, middle of chain) → D-Alanine + Two linked disacharide tetrapeptide murein units (uncrosslinked, middle of chain)  (extracellular space)
   Genes: WP_012874642.1

79. Murein D,D-carboxypeptidase (murein5p3p) (periplasm), EC 3.4.16.4
   H2O + Two linked disacharide pentapeptide and tripeptide murein units (uncrosslinked, middle of chain) → D-Alanine + Two linked disacharide tetrapeptide and tripeptide murein units (uncrosslinked, middle of chain)  (extracellular space)
   Genes: WP_012874642.1

80. Myo-inositol 1-phosphatase, EC 3.1.3.25
   H2O + 1D-myo-Inositol 1-phosphate → Myo-Inositol + Phosphate  (cytosol)
   Genes: WP_012876300.1

81. Undecaprenyl-diphosphatase
   H2O + Undecaprenyl diphosphate → H+ + Phosphate + Undecaprenyl phosphate  (cytosol)
   Genes: WP_012874364.1 or WP_012875397.1 or WP_083768797.1

82. GDP-mannose phyrophosphatase, EC 3.6.1.21
   GDP-D-mannose + H2O → GMP + 2 H+ + D-Mannose 1-phosphate  (cytosol)

83. Mannose-1-phosphate guanylyltransferase (GDP), EC 2.7.7.22
   GDP + H+ + D-Mannose 1-phosphate → GDP-D-mannose + Phosphate  (cytosol)
   Genes: WP_012874442.1